A KEGG organism pathway
Organism: Streptomyces glaucescens (Prokaryotes > Bacteria > Actinomycetota > Streptomyces)
Genes are placed on KEGG's reference pathway by orthology. The organism may not use every step.

## Genes
- cypB (SGLAU_17110): Peptidyl-prolyl cis-trans isomerase B [K03767; EC 5.2.1.8]

The pathway described above: Viral life cycle - HIV-1 - Streptomyces glaucescens
KEGG pathway sgu03250
Class: Genetic Information Processing > Information processing in viruses
